Organism: Chenopodium quinoa
Source: MapMan bin assignment (PLAZA 5.0)

Genes assigned to this bin (1):
- AUR62022175

MapMan bin: Photosynthesis > photophosphorylation > photosystem I > PS-I complex > apoprotein component PsaB
Identifier: 1.1.4.2.2
Parent bin: Photosynthesis > photophosphorylation > photosystem I > PS-I complex
